Organism: Wallemia hederae. Proteins placed by automatic annotation (unreviewed entries).

Sub-pathway: 2-oxobutanoate from L-threonine
Step 1 of 1: threonine ammonia-lyase (EC 4.3.1.19). Genes: E3P99_00586 (A0A4T0FZH8)
  L-threonine = 2-oxobutanoate + NH4(+) [RHEA:22108]

Sub-pathway: L-isoleucine from 2-oxobutanoate
Step 1 of 4: acetolactate synthase (EC 2.2.1.6). Genes: E3P99_04013 (A0A4T0FBE8)
  2 pyruvate + H(+) = (2S)-2-acetolactate + CO2 [RHEA:25249]
Step 3 of 4: dihydroxy-acid dehydratase (EC 4.2.1.9). Genes: E3P99_03708 (A0A4T0FE81), E3P99_03146 (A0A4T0FHE3)
  (2R,3R)-2,3-dihydroxy-3-methylpentanoate = (S)-3-methyl-2-oxopentanoate + H2O [RHEA:27694]
  (2R)-2,3-dihydroxy-3-methylbutanoate = 3-methyl-2-oxobutanoate + H2O [RHEA:24809]

Not placed at a step:
Other members. Genes: E3P99_00089 (A0A4T0FXK0), E3P99_00038 (A0A4T0FY41)

Pathway: L-isoleucine biosynthesis (amino-acid biosynthesis) in Wallemia hederae.
